NAD metabolism in Bacteroides xylanisolvens ERR1022297
Subsystem of AGORA2 Bacteroides xylanisolvens ERR1022297, a genome-scale metabolic model of Bacteroides xylanisolvens ERR1022297, version 2.01. It holds 16 reactions and 21 genes.

- L-aspartate + H2O + O2 => Hydrogen peroxide + Ammonium + Oxaloacetate in the cytosol. L-aspartate oxidase (EC 1.4.3.16), encoded by ERR1022297.contigs.RAST.CDS.3791.
- L-aspartate + Fumarate => H+ + Iminoaspartate + Succinate in the cytosol. L-aspartate oxidase (EC 1.4.3.16), no gene assigned.
- Dihydroxyacetone phosphate + Iminoaspartate => 2 H2O + phosphate + quinolinate(2-) in the cytosol. quinolinate synthase (EC 4.1.99.-), encoded by ERR1022297.contigs.RAST.CDS.3117.
- 2 H+ + 5-Phospho-alpha-D-ribose 1-diphosphate + quinolinate(2-) => CO2 + Nicotinate D-ribonucleotide + Diphosphate in the cytosol. Nicotinate-Nucleotide Diphosphorylase (Carboxylating) (EC 2.4.2.19), encoded by ERR1022297.contigs.RAST.CDS.4326.
- ATP + H+ + Nicotinate D-ribonucleotide => Deamino-NAD+ + Diphosphate in the cytosol. Nicotinate-Nucleotide Adenylyltransferase (EC 2.7.7.1, 2.7.7.18), encoded by ERR1022297.contigs.RAST.CDS.6010 or ERR1022297.contigs.RAST.CDS.2165.
- ATP + Deamino-NAD+ + Ammonium => AMP + H+ + NAD+ + Diphosphate in the cytosol. NAD synthase (nh3) (EC 6.3.1.5, 6.3.5.1), encoded by ERR1022297.contigs.RAST.CDS.1911 or ERR1022297.contigs.RAST.CDS.1670.
- ATP + Deamino-NAD+ + L-glutamine + H2O => AMP + L-glutamate + H+ + NAD+ + Diphosphate in the cytosol. NAD Synthase (Glutamine-Hydrolysing) (EC 6.3.5.1), encoded by ERR1022297.contigs.RAST.CDS.1670 or ERR1022297.contigs.RAST.CDS.1911.
- 5,6-Dimethylbenzimidazole + Nicotinate D-ribonucleotide => N1-(5-Phospho-alpha-D-ribosyl)-5,6-dimethylbenzimidazole + H+ + Nicotinate in the cytosol. Nicotinate-nucleotide dimethylbenzimidazole phosphoribosyltransferase (EC 2.4.2.21), encoded by ERR1022297.contigs.RAST.CDS.6699 or ERR1022297.contigs.RAST.CDS.4518 or ERR1022297.contigs.RAST.CDS.4517.
- H+ + Nicotinate + 5-Phospho-alpha-D-ribose 1-diphosphate => Nicotinate D-ribonucleotide + Diphosphate in the cytosol. NAPRTase (EC 2.4.2.11), encoded by ERR1022297.contigs.RAST.CDS.5400 or ERR1022297.contigs.RAST.CDS.5984.
- H2O + Nicotinate D-ribonucleotide => Nicotinate D-ribonucleoside + phosphate in the cytosol. Nicotinate D-Ribonucleotide Phosphohydrolase (EC 3.1.3.-, 3.1.3.5), encoded by ERR1022297.contigs.RAST.CDS.5228 or ERR1022297.contigs.RAST.CDS.5227 or ERR1022297.contigs.RAST.CDS.1050.
- H+ + Nicotinate + alpha-D-Ribose 1-phosphate <=> Nicotinate D-ribonucleoside + phosphate in the cytosol. nucleotide phosphatase (EC 2.4.2.1), encoded by ERR1022297.contigs.RAST.CDS.5430 or ERR1022297.contigs.RAST.CDS.2922 or ERR1022297.contigs.RAST.CDS.4588.
- L-aspartate + O2 => Hydrogen peroxide + H+ + Iminoaspartate in the cytosol. L-aspartate oxidase (EC 1.4.3.16), encoded by ERR1022297.contigs.RAST.CDS.3791.
- ATP + NAD+ => ADP + H+ + NADP+ in the cytosol. NAD Kinase (EC 2.7.1.23), encoded by ERR1022297.contigs.RAST.CDS.1108 or ERR1022297.contigs.RAST.CDS.4451.
- dTTP + NAD+ => dTDP + H+ + NADP+ in the cytosol. NAD kinase (dTTP) (EC 2.7.1.23), encoded by ERR1022297.contigs.RAST.CDS.1108 or ERR1022297.contigs.RAST.CDS.4451.
- phosphate + N-Ribosylnicotinamide <=> H+ + Nicotinamide + alpha-D-Ribose 1-phosphate in the cytosol. Purine-Nucleoside Phosphorylase (EC 2.4.2.-, 2.4.2.1), encoded by ERR1022297.contigs.RAST.CDS.5430 or ERR1022297.contigs.RAST.CDS.4588 or ERR1022297.contigs.RAST.CDS.2922.
- H2O + Nicotinamide => Nicotinate + Ammonium in the cytosol. nicotinamidase (EC 3.5.1.19), encoded by ERR1022297.contigs.RAST.CDS.4681.